Organism: Streptomyces malaysiensis. Proteins placed by automatic annotation (unreviewed entries).

Sub-pathway: 4-amino-2-methyl-5-diphosphomethylpyrimidine from 5-amino-1-(5-phospho-D-ribosyl)imidazole
Step 2 of 3: hydroxymethylpyrimidine kinase (EC 2.7.1.49); phosphooxymethylpyrimidine kinase (EC 2.7.4.7). Genes: SMF913_28106 (A0A2J7YXA2)
  4-amino-5-hydroxymethyl-2-methylpyrimidine + ATP = 4-amino-2-methyl-5-(phosphooxymethyl)pyrimidine + ADP + H(+) [RHEA:23096]
  4-amino-2-methyl-5-(phosphooxymethyl)pyrimidine + ATP = 4-amino-2-methyl-5-(diphosphooxymethyl)pyrimidine + ADP [RHEA:19893]

Sub-pathway: thiamine phosphate from 4-amino-2-methyl-5-diphosphomethylpyrimidine and 4-methyl-5-(2-phosphoethyl)-thiazole
Step 1 of 1: thiamine phosphate synthase (EC 2.5.1.3). Genes: thiE (SMF913_12723, A0A2J7Z8T9)
  4-methyl-5-(2-phosphooxyethyl)-thiazole + 4-amino-2-methyl-5-(diphosphooxymethyl)pyrimidine + H(+) = thiamine phosphate + diphosphate [RHEA:22328]
  2-(2-carboxy-4-methylthiazol-5-yl)ethyl phosphate + 4-amino-2-methyl-5-(diphosphooxymethyl)pyrimidine + 2 H(+) = thiamine phosphate + CO2 + diphosphate [RHEA:47848]
  2-[(2R,5Z)-2-carboxy-4-methylthiazol-5(2H)-ylidene]ethyl phosphate + 4-amino-2-methyl-5-(diphosphooxymethyl)pyrimidine + 2 H(+) = thiamine phosphate + CO2 + diphosphate [RHEA:47844]

Sub-pathway: thiamine diphosphate from thiamine phosphate
Step 1 of 1: thiamine-phosphate kinase (EC 2.7.4.16). Genes: thiL (SMF913_28107, A0A291SXZ9)
  thiamine phosphate + ATP = thiamine diphosphate + ADP [RHEA:15913]

Not placed at a step:
Member: glycine oxidase (EC 1.4.3.19). Genes: SMF913_12726 (A0A2J7Z8U1)
  glycine + O2 + H2O = glyoxylate + H2O2 + NH4(+) [RHEA:11532]
Member: phosphomethylpyrimidine synthase (EC 4.1.99.17). Genes: thiC (SMF913_14632, A0A2J7ZEB9)
  5-amino-1-(5-phospho-beta-D-ribosyl)imidazole + S-adenosyl-L-methionine = 4-amino-2-methyl-5-(phosphooxymethyl)pyrimidine + CO + 5'-deoxyadenosine + formate + L-methionine + 3 H(+) [RHEA:24840]
Member: thiazole synthase (EC 2.8.1.10). Genes: thiG (SMF913_12728, A0A2J7Z8V5)
  [ThiS sulfur-carrier protein]-C-terminal-Gly-aminoethanethioate + 2-iminoacetate + 1-deoxy-D-xylulose 5-phosphate = [ThiS sulfur-carrier protein]-C-terminal Gly-Gly + 2-[(2R,5Z)-2-carboxy-4-methylthiazol-5(2H)-ylidene]ethyl phosphate + 2 H2O + H(+) [RHEA:26297]

Pathway: thiamine diphosphate biosynthesis (cofactor biosynthesis) in Streptomyces malaysiensis.
